Organism: Hordeum vulgare
Source: MapMan bin assignment (PLAZA 5.0)

Genes assigned to this bin (2):
- Horvu_MOREX_2H01G777700
- Horvu_MOREX_4H01G074800

MapMan bin: Protein biosynthesis > ribosome biogenesis > small ribosomal subunit (SSU) > SSU processome > pre-40S ribosomal subunit nuclear assembly > assembly factor (UTP7)
Identifier: 17.1.3.2.1.10
Parent bin: Protein biosynthesis > ribosome biogenesis > small ribosomal subunit (SSU) > SSU processome > pre-40S ribosomal subunit nuclear assembly
